A KEGG organism pathway
Organism: Paracrocinitomix mangrovi (Prokaryotes > Bacteria > Bacteroidota > Paracrocinitomix)
Genes are placed on KEGG's reference pathway by orthology. The organism may not use every step.

## Reactions
- L-Selenocysteine => L-Alanine + Hydrogen selenide. L-Selenocysteine + Reduced acceptor <=> Hydrogen selenide + L-Alanine + Acceptor (R03599, EC 4.4.1.16). Catalysed by cysteine desulfurase / selenocysteine lyase: K6119_13525.
- Selenate => Adenylyl selenate. ATP + Selenate <=> Diphosphate + Adenylyl selenate (R04929, EC 2.7.7.4). Catalysed by sulfate adenylyltransferase subunit 1: K6119_18760; sulfate adenylyltransferase subunit 2: K6119_18755.
- L-Selenocystathionine => Selenohomocysteine. L-Selenocystathionine + H2O <=> Selenohomocysteine + Ammonia + Pyruvate (R04941, EC 4.4.1.13). Catalysed by cysteine-S-conjugate beta-lyase: K6119_10555.
- Selenohomocysteine => L-Selenomethionine. Selenohomocysteine + 5-Methyltetrahydropteroyltri-L-glutamate <=> L-Selenomethionine + Tetrahydropteroyltri-L-glutamate (R09365, EC 2.1.1.13). Catalysed by 5-methyltetrahydrofolate--homocysteine methyltransferase: metH (K6119_07585).
- L-Selenomethionine => Methaneselenol. L-Selenomethionine + H2O <=> Methaneselenol + Ammonia + 2-Oxobutanoate (R04770, EC 4.4.1.11). Catalysed by methionine-gamma-lyase: K6119_12585.
- L-Selenomethionine => Selenomethionyl-tRNA(Met). ATP + L-Selenomethionine + tRNA(Met) <=> AMP + Diphosphate + Selenomethionyl-tRNA(Met) (R04773, EC 6.1.1.10). Catalysed by methionyl-tRNA synthetase: metG (K6119_12785).
- Selenite => Hydrogen selenide. Hydrogen selenide + 3 NADP+ + 3 H2O <=> Selenite + 3 NADPH + 5 H+ (R03596, EC 1.8.1.9). Catalysed by thioredoxin reductase (NADPH): trxB (K6119_00820), K6119_08290.
- Methylselenic acid => Methaneselenol. 2 NADPH + 2 H+ + Methylselenic acid <=> 2 NADP+ + 2 H2O + Methaneselenol (R09372, EC 1.8.1.9). Catalysed by thioredoxin reductase (NADPH): trxB, K6119_08290.

The pathway described above: Selenocompound metabolism - Paracrocinitomix mangrovi
KEGG pathway crm00450
Class: Metabolism > Metabolism of other amino acids
